Organism: Cyphellophora europaea CBS 101466. Proteins placed by automatic annotation (unreviewed entries).

Sub-pathway: biuret from cyanurate
Step 1 of 1: cyanuric acid amidohydrolase (EC 3.5.2.15). Genes: HMPREF1541_07581 (W2RQI1)
  cyanurate + H2O = 1-carboxybiuret + H(+) [RHEA:70363]

Pathway: atrazine degradation (xenobiotic degradation) in Cyphellophora europaea CBS 101466.
